Organism: Juglans regia
Source: PlantRegMap
Method: promoter scan with the factor's binding motif, no further support

Genes with the motif in their promoter (217):
WALNUT_00027784, WALNUT_00021997, WALNUT_00026367, WALNUT_00006325, WALNUT_00002732, WALNUT_00020894, WALNUT_00002830, WALNUT_00024845, WALNUT_00018484, WALNUT_00004382, WALNUT_00017122, WALNUT_00022944, WALNUT_00018112, WALNUT_00004861, WALNUT_00029425, WALNUT_00024262, WALNUT_00000624, WALNUT_00002425, WALNUT_00026071, WALNUT_00004973, WALNUT_00004282, WALNUT_00027099, WALNUT_00019606, WALNUT_00010056, WALNUT_00008239,
WALNUT_00026511, WALNUT_00030695, WALNUT_00014712, WALNUT_00010975, WALNUT_00010481, WALNUT_00000839, WALNUT_00000701, WALNUT_00001360, WALNUT_00005713, WALNUT_00029424, WALNUT_00018486, WALNUT_00002914, WALNUT_00023888, WALNUT_00026594, WALNUT_00017181, WALNUT_00029775, WALNUT_00004817, WALNUT_00000483, WALNUT_00017114, WALNUT_00010624, WALNUT_00018709, WALNUT_00010279, WALNUT_00009281, WALNUT_00002057, WALNUT_00016412,
WALNUT_00004401, WALNUT_00018285, WALNUT_00020957, WALNUT_00000375, WALNUT_00008816, WALNUT_00013941, WALNUT_00030056, WALNUT_00025601, WALNUT_00005580, WALNUT_00014836, WALNUT_00022854, WALNUT_00015888, WALNUT_00029231, WALNUT_00003345, WALNUT_00029509, WALNUT_00028271, WALNUT_00010866, WALNUT_00027141, WALNUT_00023224, WALNUT_00023916, WALNUT_00026776, WALNUT_00023591, WALNUT_00013634, WALNUT_00026070, WALNUT_00004368,
WALNUT_00022179, WALNUT_00017840, WALNUT_00020893, WALNUT_00031454, WALNUT_00012300, WALNUT_00002854, WALNUT_00021368, WALNUT_00017498, WALNUT_00000267, WALNUT_00005384, WALNUT_00005149, WALNUT_00010930, WALNUT_00023764, WALNUT_00030885, WALNUT_00016954, WALNUT_00015423, WALNUT_00005473, WALNUT_00019451, WALNUT_00003168, WALNUT_00012674, WALNUT_00019995, WALNUT_00013185, WALNUT_00015884, WALNUT_00002980, WALNUT_00026286,
WALNUT_00014091, WALNUT_00025925, WALNUT_00004813, WALNUT_00029061, WALNUT_00025489, WALNUT_00018329, WALNUT_00021059, WALNUT_00022511, WALNUT_00025225, WALNUT_00023105, WALNUT_00015669, WALNUT_00012868, WALNUT_00012502, WALNUT_00028938, WALNUT_00022246, WALNUT_00009745, WALNUT_00012746, WALNUT_00012612, WALNUT_00031278, WALNUT_00010392, WALNUT_00029554, WALNUT_00030366, WALNUT_00017220, WALNUT_00028098, WALNUT_00001308,
WALNUT_00009529, WALNUT_00012035, WALNUT_00000059, WALNUT_00002883, WALNUT_00032016, WALNUT_00024253, WALNUT_00003866, WALNUT_00008722, WALNUT_00012368, WALNUT_00019216, WALNUT_00030812, WALNUT_00026806, WALNUT_00009468, WALNUT_00024659, WALNUT_00028947, WALNUT_00011112, WALNUT_00004494, WALNUT_00005870, WALNUT_00021090, WALNUT_00000642, WALNUT_00013591, WALNUT_00009607, WALNUT_00028244, WALNUT_00028153, WALNUT_00001219,
WALNUT_00030061, WALNUT_00007327, WALNUT_00014381, WALNUT_00010932, WALNUT_00026695, WALNUT_00030907, WALNUT_00019942, WALNUT_00022582, WALNUT_00007924, WALNUT_00017108, WALNUT_00021497, WALNUT_00011624, WALNUT_00018814, WALNUT_00027336, WALNUT_00019323, WALNUT_00016280, WALNUT_00002077, WALNUT_00030573, WALNUT_00017276, WALNUT_00005649, WALNUT_00013727, WALNUT_00024574, WALNUT_00024768, WALNUT_00013515, WALNUT_00008152,
WALNUT_00028027, WALNUT_00025880, WALNUT_00008836, WALNUT_00027166, WALNUT_00008223, WALNUT_00024581, WALNUT_00013806, WALNUT_00028897, WALNUT_00020044, WALNUT_00015507, WALNUT_00028473, WALNUT_00006467, WALNUT_00000443, WALNUT_00009756, WALNUT_00029831, WALNUT_00016116, WALNUT_00017588, WALNUT_00006216, WALNUT_00022677, WALNUT_00022352, WALNUT_00026722, WALNUT_00025635, WALNUT_00011019, WALNUT_00020541, WALNUT_00014385,
WALNUT_00011887, WALNUT_00014928, WALNUT_00005881, WALNUT_00019703, WALNUT_00018839, WALNUT_00017035, WALNUT_00006884, WALNUT_00007494, WALNUT_00019664, WALNUT_00018308, WALNUT_00023062, WALNUT_00006408, WALNUT_00017585, WALNUT_00016251, WALNUT_00013458, WALNUT_00011232, WALNUT_00014916

Regulon: WALNUT_00023778 targets
